One subsystem of EMBL GEMs Thiothrix caldifontis DSM 21228, a genome-scale metabolic model of Thiothrix caldifontis DSM 21228: 3 reactions and 1 gene.
The model file names no subsystems; reactions are grouped by the subsystem or pathway that their identifiers have in BiGG, VMH, KEGG or MetaCyc, so a group may be only a fragment of its pathway.

1. Dihydroneopterin aldolase
   Dihydroneopterin => Glycolaldehyde + 2 Amino 4 hydroxy 6 hydroxymethyl 7 8 dihydropteridine  (cytosol)

2. Dihydropteroate synthase
   4-Aminobenzoate + 2 Amino 4 hydroxy 6 hydroxymethyl 7 8 dihydropteridine => Dihydropteroate + H2O  (cytosol)
   Genes: WP_093069512.1

3. PABB, EC 2.6.1.85
   Chorismate + Ammonium => 4-amino-4-deoxychorismate + H2O  (cytosol)

Subsystem: Folate biosynthesis